Pathway: Benzoate degradation - Xanthomonas sontii
KEGG pathway xso00362
Organism: Xanthomonas sontii (Prokaryotes > Bacteria > other Gammaproteobacteria > Xanthomonas)
Genes are placed on KEGG's reference pathway by orthology. The organism may not use every step.
Only part of this genome's gene assignments is listed here.
Class: Metabolism > Xenobiotics biodegradation and metabolism

## Catechol ortho-cleavage, catechol => 3-oxoadipate (module M00568, complete in this genome)
(1) Catechol => cis,cis-Muconate. Catechol + Oxygen <=> cis,cis-Muconate (R00817, EC 1.13.11.1). Catalysed by catechol 1,2-dioxygenase: catA (RAB70_00675).
(2) cis,cis-Muconate <=> (S)-5-Oxo-2,5-dihydrofuran-2-acetate. Reaction R06989.
(3) (S)-5-Oxo-2,5-dihydrofuran-2-acetate <=> 2-Oxo-2,3-dihydrofuran-5-acetate (R06990, EC 5.3.3.4). Catalysed by muconolactone D-isomerase: catC (RAB70_00680).
(4) 2-Oxo-2,3-dihydrofuran-5-acetate => 3-Oxoadipate. 2-Oxo-2,3-dihydrofuran-5-acetate + H2O <=> 3-Oxoadipate (R02991, EC 3.1.1.24). Catalysed by 3-oxoadipate enol-lactonase: pcaD (RAB70_04815).

## Further reactions
  3-Oxoadipate => 3-Oxoadipyl-CoA. Succinyl-CoA + 3-Oxoadipate <=> Succinate + 3-Oxoadipyl-CoA (R02990, EC 2.8.3.6). Catalysed by 3-oxoadipate CoA-transferase, alpha subunit: RAB70_04785.
  3-Oxoadipyl-CoA => Succinyl-CoA + Acetyl-CoA. Succinyl-CoA + Acetyl-CoA <=> CoA + 3-Oxoadipyl-CoA (R00829, EC 2.3.1.16, 2.3.1.174). Catalysed by acetyl-CoA acyltransferase: RAB70_13045; 3-oxoadipyl-CoA thiolase: pcaF (RAB70_04795).
  3,4-Dihydroxybenzoate => 3-Carboxy-cis,cis-muconate. 3,4-Dihydroxybenzoate + Oxygen <=> 3-Carboxy-cis,cis-muconate (R01631, EC 1.13.11.3). Catalysed by protocatechuate 3,4-dioxygenase, alpha subunit: pcaG (RAB70_04805); protocatechuate 3,4-dioxygenase, beta subunit: pcaH (RAB70_04800).
  4-Hydroxybenzoate <=> 3,4-Dihydroxybenzoate. 4-Hydroxybenzoate + Oxygen + NADPH + H+ <=> 3,4-Dihydroxybenzoate + NADP+ + H2O (R01298, EC 1.14.13.2). Catalysed by p-hydroxybenzoate 3-monooxygenase: pobA (RAB70_04760).
  3-Hydroxypimeloyl-CoA => 3-Oxopimeloyl-CoA. 3-Hydroxypimeloyl-CoA + NAD+ <=> 3-Oxopimeloyl-CoA + NADH + H+ (R05305, EC 1.1.1.35). Catalysed by 3-hydroxyacyl-CoA dehydrogenase / enoyl-CoA hydratase / 3-hydroxybutyryl-CoA epimerase: RAB70_18450.
  3-Oxopimeloyl-CoA => Glutaryl-CoA. 3-Oxopimeloyl-CoA + CoA <=> Glutaryl-CoA + Acetyl-CoA (R05586, EC 2.3.1.16). Catalysed by acetyl-CoA acyltransferase: RAB70_13045.
  Crotonoyl-CoA => (S)-3-Hydroxybutanoyl-CoA. (S)-3-Hydroxybutanoyl-CoA <=> Crotonoyl-CoA + H2O (R03026, EC 4.2.1.17). Catalysed by 3-hydroxyacyl-CoA dehydrogenase / enoyl-CoA hydratase / 3-hydroxybutyryl-CoA epimerase: RAB70_18450.
  Acetoacetyl-CoA => Acetyl-CoA. 2 Acetyl-CoA <=> CoA + Acetoacetyl-CoA (R00238, EC 2.3.1.16). Catalysed by acetyl-CoA acyltransferase: RAB70_13045.
  Benzoate => (1R,6S)-1,6-Dihydroxycyclohexa-2,4-diene-1-carboxylate. Benzoate + NADH + H+ + Oxygen <=> (1R,6S)-1,6-Dihydroxycyclohexa-2,4-diene-1-carboxylate + NAD+ (R05621, EC 1.14.12.10). Catalysed by benzoate/toluate 1,2-dioxygenase subunit beta: benB (RAB70_00665); benzoate/toluate 1,2-dioxygenase reductase component: benC (RAB70_00660).
  Benzoate => (1R,6S)-1,6-Dihydroxycyclohexa-2,4-diene-1-carboxylate. Benzoate + NADPH + H+ + Oxygen <=> (1R,6S)-1,6-Dihydroxycyclohexa-2,4-diene-1-carboxylate + NADP+ (R05622, EC 1.14.12.10). Catalysed by benzoate/toluate 1,2-dioxygenase subunit beta: benB; benzoate/toluate 1,2-dioxygenase reductase component: benC.

## Modules complete in this genome
  Benzoate degradation, benzoate => catechol / methylbenzoate => methylcatechol (M00551)
  Catechol ortho-cleavage, catechol => 3-oxoadipate (M00568)
